Coenzyme A biosynthesis in Acidisphaera rubrifaciens HS-AP3

Class: Cofactor biosynthesis. Proteins placed by automatic annotation (unreviewed entries).

Sub-pathway: CoA from (R)-pantothenate
Step 1 of 5: pantothenate kinase (EC 2.7.1.33). Genes: coaX (Asru_0335_04, A0A0D6P8D6)
  (R)-pantothenate + ATP = (R)-4'-phosphopantothenate + ADP + H(+) [RHEA:16373]
Step 3 of 5: phosphopantothenoylcysteine decarboxylase (EC 4.1.1.36); phosphopantothenate--cysteine ligase (CTP) (EC 6.3.2.5). Genes: coaBC (Asru_0139_06, A0A0D6P637)
  N-[(R)-4-phosphopantothenoyl]-L-cysteine + H(+) = (R)-4'-phosphopantetheine + CO2 [RHEA:16793]
  (R)-4'-phosphopantothenate + L-cysteine + CTP = N-[(R)-4-phosphopantothenoyl]-L-cysteine + CMP + diphosphate + H(+) [RHEA:19397]
Step 4 of 5: pantetheine-phosphate adenylyltransferase (EC 2.7.7.3). Genes: coaD (Asru_0460_03, A0A0D6PA98)
  (R)-4'-phosphopantetheine + ATP + H(+) = 3'-dephospho-CoA + diphosphate [RHEA:19801]
